Chorismate biosynthesis in Candidatus Accumulibacter regalis

Class: Metabolic intermediate biosynthesis. Proteins placed by automatic annotation (unreviewed entries).

Sub-pathway: chorismate from D-erythrose 4-phosphate and phosphoenolpyruvate
Step 1 of 7: 3-deoxy-7-phosphoheptulonate synthase (EC 2.5.1.54). Genes: aroF (AW11_01404, A0A011QJK6), aroG (AW11_03703, A0A011R1U0)
  D-erythrose 4-phosphate + phosphoenolpyruvate + H2O = 7-phospho-2-dehydro-3-deoxy-D-arabino-heptonate + phosphate [RHEA:14717]
Step 2 of 7: 3-dehydroquinate synthase (EC 4.2.3.4). Genes: aroB (AW11_03343, A0A011NSM5)
  7-phospho-2-dehydro-3-deoxy-D-arabino-heptonate = 3-dehydroquinate + phosphate [RHEA:21968]
Step 3 of 7: 3-dehydroquinate dehydratase (EC 4.2.1.10). Genes: aroQ (AW11_00085, A0A011RJC2)
  3-dehydroquinate = 3-dehydroshikimate + H2O [RHEA:21096]
Step 4 of 7: shikimate dehydrogenase (NADP(+)) (EC 1.1.1.25). Genes: aroE (AW11_00127, A0A011PVA0)
  shikimate + NADP(+) = 3-dehydroshikimate + NADPH + H(+) [RHEA:17737]
Step 5 of 7: shikimate kinase (EC 2.7.1.71). Genes: aroK (AW11_03344, A0A011R3K1)
  shikimate + ATP = 3-phosphoshikimate + ADP + H(+) [RHEA:13121]
Step 6 of 7: 3-phosphoshikimate 1-carboxyvinyltransferase (EC 2.5.1.19). Genes: aroA (AW11_01585, A0A011QIT4)
  3-phosphoshikimate + phosphoenolpyruvate = 5-O-(1-carboxyvinyl)-3-phosphoshikimate + phosphate [RHEA:21256]
Step 7 of 7: chorismate synthase (EC 4.2.3.5). Genes: aroC (AW11_02329, A0A011QG69)
  5-O-(1-carboxyvinyl)-3-phosphoshikimate = chorismate + phosphate [RHEA:21020]
